Organism: Serinibacter salmoneus. Proteins placed by automatic annotation (unreviewed entries).

Sub-pathway: menaquinol from 1,4-dihydroxy-2-naphthoate
Step 1 of 2: 1,4-dihydroxy-2-naphthoate polyprenyltransferase (EC 2.5.1.74). Genes: menA (ATL40_2172, A0A2A9D1K3)
  an all-trans-polyprenyl diphosphate + 1,4-dihydroxy-2-naphthoate + H(+) = a 2-demethylmenaquinol + CO2 + diphosphate [RHEA:26478]
Step 2 of 2: demethylmenaquinone methyltransferase (EC 2.1.1.163). Genes: menG (ATL40_2162, A0A2A9D1G7)
  a 2-demethylmenaquinol + S-adenosyl-L-methionine = a menaquinol + S-adenosyl-L-homocysteine + H(+) [RHEA:42640]

Not placed at a step:
Member: o-succinylbenzoate synthase (EC 4.2.1.113). Genes: menC (ATL40_2166, A0A2A9D3M8)
  (1R,6R)-6-hydroxy-2-succinyl-cyclohexa-2,4-diene-1-carboxylate = 2-succinylbenzoate + H2O [RHEA:10196]
Member: 2-succinyl-5-enolpyruvyl-6-hydroxy-3-cyclohexene-1-carboxylic-acid synthase (EC 2.2.1.9). Genes: menD (ATL40_2165, A0A2A9D2F6)
  isochorismate + 2-oxoglutarate + H(+) = 5-enolpyruvoyl-6-hydroxy-2-succinyl-cyclohex-3-ene-1-carboxylate + CO2 [RHEA:25593]
Member: 1,4-dihydroxy-2-naphthoyl-CoA synthase (EC 4.1.3.36). Genes: menB (ATL40_2167, A0A2A9D1P1)
  2-succinylbenzoyl-CoA + H(+) = 1,4-dihydroxy-2-naphthoyl-CoA + H2O [RHEA:26562]

Pathway: menaquinone biosynthesis (quinol/quinone metabolism) in Serinibacter salmoneus.
